A KEGG organism pathway
Organism: Microterricola viridarii (Prokaryotes > Bacteria > Actinomycetota > Microterricola)
Projected from a reference pathway through KEGG orthologs, so not all of it need apply to this organism.

## Interactions and regulation (reference wiring, genes placed by orthology)
  Key: -> activation, -| inhibition, => induced expression, =| repressed expression, --- binding, -+- dissociation, ..> indirect effect, -/- lost interaction, ... state change.
  Orthophosphate is linked to AWU67_11000 [senX3] (relation type not given)
  AWU67_11000 [senX3] -> AWU67_10995 [regX3] (phosphorylation)
  AWU67_10995 [regX3] => AWU67_11050 [pstS]; AWU67_11000 [senX3]
  Potassium cation -> AWU67_06535 [kdpD]
  AWU67_06535 [kdpD] -> AWU67_06540 [kdpE] (phosphorylation)
  AWU67_06540 [kdpE] => AWU67_06530 [kdpC]
  AWU67_16040 [desK] -> AWU67_16045 [desR] (phosphorylation)
  AWU67_02190 [mtrB] -> AWU67_02185 [mtrA] (phosphorylation)
  AWU67_02185 [mtrA] => AWU67_14520 [dnaA]
  AWU67_07980 [vanRAc] => AWU67_05855 [vanJ]; AWU67_13775 [vanY]

## Genes
  AWU67_11000: histidine kinase [K07768; EC 2.7.13.3]
  AWU67_10995: XRE family transcriptional regulator [K07776]
  AWU67_11050: phosphate ABC transporter substrate-binding protein [K02040]
  AWU67_07700: flagellin [K02406]
  AWU67_07705: flagellar biosynthesis protein FliA [K02405]
  AWU67_07590: flagellar motor protein MotA [K02556]
  AWU67_06535: histidine kinase [K07646; EC 2.7.13.3]
  AWU67_06540: two-component system response regulator [K07667]
  AWU67_06520: potassium-transporting ATPase subunit
  AWU67_06530: potassium transporter KtrA [K01548]
  AWU67_05550: cytochrome oxidase assembly protein [K02259; EC 1.17.99.9]
  AWU67_04175: hypothetical protein [K08372; EC 3.4.21.-]
  AWU67_02190: histidine kinase [K07654; EC 2.7.13.3]
  AWU67_02185: two-component system response regulator [K07670]
  AWU67_14520: chromosomal replication initiation protein DnaA [K02313]
  AWU67_07060: hypothetical protein [K14205; EC 2.3.2.3]
  AWU67_08865: hypothetical protein [K14205; EC 2.3.2.3]
  AWU67_07980: two-component system response regulator [K18352]
  AWU67_13775: hypothetical protein [K07260; EC 3.4.17.14]
  AWU67_05855: hypothetical protein [K18353]
  AWU67_08970: citrate lyase [K01644; EC 4.1.3.34]
  AWU67_16115: hypothetical protein [K07792]
  AWU67_07535: carbon storage regulator CsrA [K03563]
  AWU67_16040: hypothetical protein [K07778; EC 2.7.13.3]
  AWU67_16045: LuxR family transcriptional regulator [K07693]
  AWU67_03275: pilus assembly protein CpaF [K02283; EC 7.4.2.8]
  AWU67_11550: pilus assembly protein CpaF [K02283; EC 7.4.2.8]
  AWU67_03280: type II secretion system protein F [K12510]
  AWU67_11545: hypothetical protein [K12510]
  AWU67_03285: pilus assembly protein [K12511]
  AWU67_03785: glutamine synthetase [K01915; EC 6.3.1.2]
  AWU67_06480: glutamine synthetase [K01915; EC 6.3.1.2]
  AWU67_06490: glutamine synthetase [K01915; EC 6.3.1.2]
  AWU67_15580: hypothetical protein [K01915; EC 6.3.1.2]
  AWU67_03450: acetyl-CoA acetyltransferase [K00626; EC 2.3.1.9]
  AWU67_09155: acetyl-CoA acetyltransferase [K00626; EC 2.3.1.9]
  AWU67_13670: acetyl-CoA acetyltransferase [K00626; EC 2.3.1.9]
  AWU67_00910: hypothetical protein [K02650]
  AWU67_10550: glutaminase
  AWU67_07245: cytochrome BD ubiquinol oxidase subunit I [K00425; EC 7.1.1.7]
  AWU67_07240: cytochrome

This pathway is Two-component system - Microterricola viridarii.
KEGG pathway mvd02020
Class: Environmental Information Processing > Signal transduction
